Pathway: Thiamine metabolism - Corynebacterium pseudokroppenstedtii
KEGG pathway cpsk00730
Organism: Corynebacterium pseudokroppenstedtii (Prokaryotes > Bacteria > Actinomycetota > Corynebacterium)
Derived from the reference map by orthology, which does not show that the pathway is active here.
Only part of this genome's gene assignments is listed here.
Class: Metabolism > Metabolism of cofactors and vitamins

Reactions:
  1-Deoxy-D-xylulose 5-phosphate + Iminoglycine + Thiocarboxy-[sulfur-carrier protein] => 2-[(2R,5Z)-2-Carboxy-4-methylthiazol-5(2H)-ylidene]ethyl phosphate. 1-Deoxy-D-xylulose 5-phosphate + Iminoglycine + Thiocarboxy-[sulfur-carrier protein] <=> 2-[(2R,5Z)-2-Carboxy-4-methylthiazol-5(2H)-ylidene]ethyl phosphate + Sulfur-carrier protein + 2 H2O (R10247, EC 2.8.1.10). Catalysed by thiazole synthase: Q0N40_08715.
  Aminoimidazole ribotide => 4-Amino-2-methyl-5-(phosphooxymethyl)pyrimidine. Aminoimidazole ribotide + S-Adenosyl-L-methionine <=> 4-Amino-2-methyl-5-(phosphooxymethyl)pyrimidine + 5'-Deoxyadenosine + L-Methionine + Formate + CO (R03472, EC 4.1.99.17). Catalysed by phosphomethylpyrimidine synthase: thiC (Q0N40_08685).
  Glycine => Iminoglycine. Glycine + Oxygen <=> Iminoglycine + Hydrogen peroxide (R07463, EC 1.4.3.19). Catalysed by glycine oxidase: thiO (Q0N40_08725).
  Thiamin monophosphate => Thiamine. Thiamin monophosphate + H2O <=> Thiamine + Orthophosphate (R02135, EC 3.1.3.100). Catalysed by ribosome biogenesis GTPase / thiamine phosphate phosphatase: rsgA (Q0N40_07945).
  Thiamin diphosphate => Thiamin monophosphate. Thiamin diphosphate + H2O <=> Thiamin monophosphate + Orthophosphate (R00615, EC 3.6.1.-). Catalysed by ribosome biogenesis GTPase / thiamine phosphate phosphatase: rsgA.
